Organism: Streptococcus minor. Proteins placed by automatic annotation (unreviewed entries).

Member: ribonucleoside-diphosphate reductase (EC 1.17.4.1). Genes: nrdF (EII38_02260, A0A3P1VED5), nrdE (EII38_02255, A0A3P1VEG0)
  a 2'-deoxyribonucleoside 5'-diphosphate + [thioredoxin]-disulfide + H2O = a ribonucleoside 5'-diphosphate + [thioredoxin]-dithiol [RHEA:23252]

Pathway: DNA replication (genetic information processing) in Streptococcus minor.
